Protein homeostasis > ubiquitin-proteasome system > N-degron pathways > Arg/N-degron pathway
Dioscorea dumetorum, MapMan bin assignment (PLAZA 5.0)

Identifier: 19.2.1.2
Parent bin: Protein homeostasis > ubiquitin-proteasome system > N-degron pathways
Child terms with annotated genes: Protein homeostasis > ubiquitin-proteasome system > N-degron pathways > Arg/N-degron pathway > N-terminal modification (13); Protein homeostasis > ubiquitin-proteasome system > N-degron pathways > Arg/N-degron pathway > Arg/N-recognin activities (5)

Protein homeostasis > ubiquitin-proteasome system > N-degron pathways > Arg/N-degron pathway > N-terminal modification (13):
- DDU011G0010
- DDU014G0012
- DDU047G0046
- DDU119G0013
- DDU122G0008
- DDU215G0014
- DDU234G0007
- DDU314G0083
- DDU509G0089
- DDU556G0211
- DDU693G0022
- DDU743G0119
- DDU775G0147

Protein homeostasis > ubiquitin-proteasome system > N-degron pathways > Arg/N-degron pathway > Arg/N-recognin activities (5):
DDU914G0002, DDU010G0016, DDU135G0008, DDU059G0164, DDU256G0106
